# Protein biosynthesis > mRNA quality control > NMD Nonsense-Mediated Decay > eRF1-eRF3 aberrant mRNA detection complex

Organism: Miscanthus sinensis
Source: MapMan bin assignment (PLAZA 5.0)

Protein biosynthesis > mRNA quality control > NMD Nonsense-Mediated Decay > eRF1-eRF3 aberrant mRNA detection complex > component eRF1 (4):
Misin03G305500, Misin04G339200, Misin17G122200, MisinT419600

Protein biosynthesis > mRNA quality control > NMD Nonsense-Mediated Decay > eRF1-eRF3 aberrant mRNA detection complex > GTPase component eRF3 (3):
- Misin11G034900
- Misin03G070700
- Misin12G039300

Identifier: 17.3.2.1
Parent bin: Protein biosynthesis > mRNA quality control > NMD Nonsense-Mediated Decay
Child terms with annotated genes: Protein biosynthesis > mRNA quality control > NMD Nonsense-Mediated Decay > eRF1-eRF3 aberrant mRNA detection complex > component eRF1 (4); Protein biosynthesis > mRNA quality control > NMD Nonsense-Mediated Decay > eRF1-eRF3 aberrant mRNA detection complex > GTPase component eRF3 (3)
